Organism: Brunnivagina elsteri CCALA 953. Proteins placed by automatic annotation (unreviewed entries).

Member: phosphatidylglycerol--prolipoprotein diacylglyceryl transferase (EC 2.5.1.145). Genes: lgt (CK510_13220, A0A2A2TIL7)
  L-cysteinyl-[prolipoprotein] + a 1,2-diacyl-sn-glycero-3-phospho-(1'-sn-glycerol) = an S-1,2-diacyl-sn-glyceryl-L-cysteinyl-[prolipoprotein] + sn-glycerol 1-phosphate + H(+) [RHEA:56712]

Pathway: lipoprotein biosynthesis (diacylglyceryl transfer) (protein modification) in Brunnivagina elsteri CCALA 953.
